A KEGG organism pathway
Organism: Anopheles marshallii (Eukaryotes > Animals > Insects > Diptera)
The steps and any description are KEGG's general ones. This genome's genes are matched to them by orthology.
Only part of this genome's gene assignments is listed here.

[Genes]
  PolD1 (128710277): DNA polymerase delta subunit 1 [K02327; EC 2.7.7.7]
  PolD2 (128713375): DNA polymerase delta subunit 2 [K02328]
  mtSSB (128719859): single-strand DNA-binding protein [K03111]
  PCNA (128715526): proliferating cell nuclear antigen [K04802]
  RpA-70 (128707314): replication factor A1 [K07466]
  Mlh1 (128719653): DNA mismatch repair protein MLH1 [K08734]
  spel1 (128713396): DNA mismatch repair protein MSH2 [K08735]
  Msh6 (128707548): DNA mismatch repair protein MSH6 [K08737]
  RPA2 (128716032): replication factor A2 [K10739]
  128712588: replication factor A3 [K10740]
  tos (128707286): exonuclease 1 [K10746; EC 3.1.-.-]
  DNAlig1 (128710961): DNA ligase 1 [K10747; EC 6.5.1.1, 6.5.1.6, 6.5.1.7]
  Gnf1 (128706777): replication factor C subunit 1 [K10754]
  RfC38 (128714117): replication factor C subunit 3 [K10756]
  RfC3 (128715588): replication factor C subunit 5 [K10756]
  Pms2 (128713835): DNA mismatch repair protein PMS2 [K10858]

This pathway is Mismatch repair - Anopheles marshallii.
KEGG pathway amrs03430
Class: Genetic Information Processing > Replication and repair
